Organism: Desulfoscipio gibsoniae DSM 7213. Proteins placed by automatic annotation (unreviewed entries).

Member: glycine hydroxymethyltransferase (EC 2.1.2.1). Genes: glyA (Desgi_4614, R4KW43)
  (6R)-5,10-methylene-5,6,7,8-tetrahydrofolate + glycine + H2O = (6S)-5,6,7,8-tetrahydrofolate + L-serine [RHEA:15481]
Member: methylenetetrahydrofolate reductase (NADH) (EC 1.5.1.54); methylenetetrahydrofolate reductase [NAD(P)H] (EC 1.5.1.20). Genes: Desgi_2037 (R4KE84), Desgi_2033 (R4KFU1)
  (6S)-5-methyl-5,6,7,8-tetrahydrofolate + NAD(+) = (6R)-5,10-methylene-5,6,7,8-tetrahydrofolate + NADH + H(+) [RHEA:19821]
Member: formate--tetrahydrofolate ligase (EC 6.3.4.3). Genes: fhs (Desgi_0162, R4KJG8)
  (6S)-5,6,7,8-tetrahydrofolate + formate + ATP = (6R)-10-formyltetrahydrofolate + ADP + phosphate [RHEA:20221]
Member: methenyltetrahydrofolate cyclohydrolase (EC 3.5.4.9); methylenetetrahydrofolate dehydrogenase (NADP(+)) (EC 1.5.1.5). Genes: folD (Desgi_2606, R4KKC1)
  (6R)-5,10-methenyltetrahydrofolate + H2O = (6R)-10-formyltetrahydrofolate + H(+) [RHEA:23700]
  (6R)-5,10-methylene-5,6,7,8-tetrahydrofolate + NADP(+) = (6R)-5,10-methenyltetrahydrofolate + NADPH [RHEA:22812]

Pathway: tetrahydrofolate interconversion (one-carbon metabolism) in Desulfoscipio gibsoniae DSM 7213.
